DTTP biosynthesis in Pontixanthobacter rizhaonensis

Class: Pyrimidine metabolism. Proteins placed by automatic annotation (unreviewed entries).

Member: thymidylate synthase (EC 2.1.1.45). Genes: thyA (HKD42_03865, A0A848QC89)
  dUMP + (6R)-5,10-methylene-5,6,7,8-tetrahydrofolate = 7,8-dihydrofolate + dTMP [RHEA:12104]
